Prephenate biosynthesis in Dyella dinghuensis

Class: Metabolic intermediate biosynthesis. Proteins placed by automatic annotation (unreviewed entries).

Sub-pathway: prephenate from chorismate
Step 1 of 1: chorismate mutase (EC 5.4.99.5); prephenate dehydratase (EC 4.2.1.51). Genes: pheA (EKH79_02675, A0A3S0RGG0)
  chorismate = prephenate [RHEA:13897]
  prephenate + H(+) = 3-phenylpyruvate + CO2 + H2O [RHEA:21648]
